Protein translocation > chloroplast > thylakoid membrane SRP insertion system > SRP receptor protein (cpFtsY)
Medicago truncatula, MapMan bin assignment (PLAZA 5.0)

Identifier: 23.1.7.4
Parent bin: Protein translocation > chloroplast > thylakoid membrane SRP insertion system

Genes assigned to this bin (2):
- Medtr8g032480
- Medtr8g032340
